One subsystem of EMBL GEMs Marinomonas aquimarina CECT 5080, a genome-scale metabolic model of Marinomonas aquimarina CECT 5080: 3 reactions and 2 genes.
The model file names no subsystems; reactions are grouped by the subsystem or pathway that their identifiers have in BiGG, VMH, KEGG or MetaCyc, so a group may be only a fragment of its pathway.

1. Dihydroneopterin aldolase
   Dihydroneopterin => Glycolaldehyde + 2 Amino 4 hydroxy 6 hydroxymethyl 7 8 dihydropteridine  (cytosol)

2. Dihydropteroate synthase
   4-Aminobenzoate + 2 Amino 4 hydroxy 6 hydroxymethyl 7 8 dihydropteridine => Dihydropteroate + H2O  (cytosol)
   Genes: WP_067206212.1

3. PABB, EC 2.6.1.85
   Chorismate + Ammonium => 4-amino-4-deoxychorismate + H2O  (cytosol)
   Genes: WP_067205263.1

Subsystem: Folate biosynthesis